A KEGG organism pathway
Organism: Ursus americanus (American black bear) (Eukaryotes > Animals > Mammals > Carnivora)
The steps and any description are KEGG's general ones. This genome's genes are matched to them by orthology.

Reactions:
* Phosphatidylcholine <=> Arachidonate. Phosphatidylcholine + H2O <=> 1-Acyl-sn-glycero-3-phosphocholine + Arachidonate (R01317, EC 3.1.1.4). Catalysed by secretory phospholipase A2: LOC123778614 (123778614), LOC123782157 (123782157), PLA2G2E (123782231), PLA2G2C (123782289), PLA2G2F (123782446), LOC123782466 (123782466), PLA2G12B (123782976), PLA2G3 (123788182), PLA2G1B (123788312), PLA2G12A (123793367); phospholipase B1, membrane-associated: PLB1 (123799722); cytosolic phospholipase A2: PLA2G4E (123775802), PLA2G4D (123776483), PLA2G4A (123801377), PLA2G4B (123803827), PLA2G4F (123803837); calcium-independent phospholipase A2: PLA2G6 (123780588); HRAS-like suppressor 3: PLAAT3 (123778415), 123778488.
* Arachidonate => Prostaglandin G2. Arachidonate + 2 Oxygen <=> Prostaglandin G2 (R01590, EC 1.14.99.1). Catalysed by prostaglandin-endoperoxide synthase 1: PTGS1 (123788000); prostaglandin-endoperoxide synthase 2: PTGS2 (123801412).
* Prostaglandin G2 => Prostaglandin H2. Prostaglandin H2 + Acceptor + H2O <=> Prostaglandin G2 + Reduced acceptor (R00073, EC 1.14.99.1). Catalysed by prostaglandin-endoperoxide synthase 1: PTGS1; prostaglandin-endoperoxide synthase 2: PTGS2.
* Prostaglandin F2alpha => 15-Keto-prostaglandin F2alpha. Prostaglandin F2alpha + NAD+ <=> 15-Keto-prostaglandin F2alpha + NADH + H+ (R02683, EC 1.1.1.141). Catalysed by 15-hydroxyprostaglandin dehydrogenase (NAD): HPGD (123793573).
* Prostaglandin H2 <=> Prostaglandin E2 (R02265, EC 5.3.99.3). Catalysed by microsomal prostaglandin-E synthase 2: PTGES2 (123775719); microsomal prostaglandin-E synthase 1: PTGES (123775739); cytosolic prostaglandin-E synthase: PTGES3 (123787107).
* Prostaglandin E2 => (5Z,13E)-11alpha-Hydroxy-9,15-dioxoprost-5,13-dienoate. Prostaglandin E2 + NAD+ <=> (5Z,13E)-11alpha-Hydroxy-9,15-dioxoprost-5,13-dienoate + NADH + H+ (R02580, EC 1.1.1.141). Catalysed by 15-hydroxyprostaglandin dehydrogenase (NAD): HPGD.
* (5Z,13E)-11alpha-Hydroxy-9,15-dioxoprost-5,13-dienoate => (5Z)-11alpha-Hydroxy-9,15-dioxoprostanoate. (5Z)-11alpha-Hydroxy-9,15-dioxoprostanoate + NAD+ <=> (5Z,13E)-11alpha-Hydroxy-9,15-dioxoprost-5,13-dienoate + NADH + H+ (R04556, EC 1.3.1.48). Catalysed by prostaglandin reductase 3: PTGR3 (123787482); prostaglandin reductase 1: PTGR1 (123803402); prostaglandin reductase 2: PTGR2 (123798996).
* (5Z,13E)-11alpha-Hydroxy-9,15-dioxoprost-5,13-dienoate => (5Z)-11alpha-Hydroxy-9,15-dioxoprostanoate. (5Z)-11alpha-Hydroxy-9,15-dioxoprostanoate + NADP+ <=> (5Z,13E)-11alpha-Hydroxy-9,15-dioxoprost-5,13-dienoate + NADPH + H+ (R04557, EC 1.3.1.48). Catalysed by prostaglandin reductase 3: PTGR3; prostaglandin reductase 1: PTGR1; prostaglandin reductase 2: PTGR2.
* Prostaglandin E2 => Prostaglandin F2alpha. Prostaglandin F2alpha + NADP+ <=> Prostaglandin E2 + NADPH + H+ (R02581, EC 1.1.1.184, 1.1.1.189). Catalysed by carbonyl reductase 1: 123775789, 123784231, 123784232, 123784385, 123786548, 123786550, 123786552, 123786553, 123786554, 123802675, 123802676, 123804157; carbonyl reductase 2: 123777923; carbonyl reductase 3: 123802641, CBR3 (123802686).
* Prostaglandin H2 <=> Prostaglandin D2 (R02266, EC 5.3.99.2). Catalysed by prostaglandin-H2 D-isomerase: PTGDS (123796332); prostaglandin-H2 D-isomerase / glutathione transferase: HPGDS (123788557).
* Prostaglandin D2 => 11-epi-Prostaglandin F2alpha. 11-epi-Prostaglandin F2alpha + NADP+ <=> Prostaglandin D2 + H+ + NADPH (R02799, EC 1.1.1.188). Catalysed by aldo-keto reductase family 1 member C3: AKR1C8 (123802294).
* Prostaglandin H2 <=> Prostaglandin I2 (R02267, EC 5.3.99.4). Catalysed by prostacyclin synthase: PTGIS (123775935).
* Prostaglandin H2 <=> Thromboxane A2 (R02268, EC 5.3.99.5). Catalysed by thromboxane-A synthase: TBXAS1 (123788885).
* Prostaglandin H2 => Prostaglandin F2alpha. Thioredoxin + Prostaglandin H2 <=> Thioredoxin disulfide + Prostaglandin F2alpha (R09506, EC 1.11.1.20). Catalysed by prostamide/prostaglandin F2alpha synthase: PRXL2B (123796070).
* Arachidonate => 15(S)-HPETE. Arachidonate + Oxygen <=> 15(S)-HPETE (R01593, EC 1.13.11.33). Catalysed by arachidonate 15-lipoxygenase: ALOX15 (123792173); arachidonate 15-lipoxygenase (second type) / 8-lipoxygenase (S-type): ALOX15B (123792117).
* 15(S)-HPETE => (15S)-15-Hydroxy-5,8,11-cis-13-trans-eicosatetraenoate. 2 Glutathione + 15(S)-HPETE <=> Glutathione disulfide + (15S)-15-Hydroxy-5,8,11-cis-13-trans-eicosatetraenoate + H2O (R07035, EC 1.11.1.12). Catalysed by phospholipid-hydroperoxide glutathione peroxidase: GPX4 (123794043).
* 15(S)-HPETE <=> 15H-11,12-EETA (R07042, EC 1.14.14.1). Catalysed by cytochrome P450 family 2 subfamily C: 123777781, 123783991, 123783992, 123783994, 123791300, 123800006, 123800347; cytochrome P450 family 2 subfamily J: CYP2J2 (123795371).
* 15H-11,12-EETA => 11,12,15-THETA. 15H-11,12-EETA + H2O <=> 11,12,15-THETA (R07044, EC 1.14.14.1). Catalysed by cytochrome P450 family 2 subfamily J: CYP2J2.
* 15(S)-HPETE <=> 11H-14,15-EETA (R07043, EC 1.14.14.1). Catalysed by cytochrome P450 family 2 subfamily C: 123777781, 123783991, 123783992, 123783994, 123791300, 123800006, 123800347; cytochrome P450 family 2 subfamily J: CYP2J2.
* 11H-14,15-EETA => 11,14,15-THETA. 11H-14,15-EETA + H2O <=> 11,14,15-THETA (R07045, EC 1.14.14.1). Catalysed by cytochrome P450 family 2 subfamily J: CYP2J2.
* Arachidonate => 5(S)-HPETE. Arachidonate + Oxygen <=> 5(S)-HPETE (R01595, EC 1.13.11.34). Catalysed by arachidonate 5-lipoxygenase: ALOX5 (123800343).
* 5(S)-HPETE => Leukotriene A4. 5(S)-HPETE <=> Leukotriene A4 + H2O (R03058, EC 1.13.11.34). Catalysed by arachidonate 5-lipoxygenase: ALOX5.
* Leukotriene A4 => Leukotriene B4. Leukotriene A4 + H2O <=> Leukotriene B4 (R03057, EC 3.3.2.6). Catalysed by leukotriene-A4 hydrolase: LTA4H (123780607).
* Leukotriene B4 => 12-Keto-leukotriene B4. Leukotriene B4 + NAD+ <=> 12-Keto-leukotriene B4 + H+ + NADH (R03863, EC 1.3.1.48). Catalysed by prostaglandin reductase 3: PTGR3; prostaglandin reductase 1: PTGR1; prostaglandin reductase 2: PTGR2.
* Leukotriene B4 => 12-Keto-leukotriene B4. Leukotriene B4 + NADP+ <=> 12-Keto-leukotriene B4 + H+ + NADPH (R03864, EC 1.3.1.48). Catalysed by prostaglandin reductase 3: PTGR3; prostaglandin reductase 1: PTGR1; prostaglandin reductase 2: PTGR2.
* Leukotriene B4 => 20-OH-Leukotriene B4. Leukotriene B4 + [Reduced NADPH---hemoprotein reductase] + Oxygen <=> 20-OH-Leukotriene B4 + [Oxidized NADPH---hemoprotein reductase] + H2O (R03866, EC 1.14.14.94). Catalysed by phylloquinone omega-hydroxylase / docosahexaenoic acid omega-hydroxylase / leukotriene-B4 20-monooxygenase: 123779961, 123780007.
* Leukotriene A4 => Leukotriene C4. Leukotriene A4 + Glutathione <=> Leukotriene C4 (R03059, EC 4.4.1.20). Catalysed by leukotriene-C4 synthase: LTC4S (123790490).
* Leukotriene C4 => Leukotriene D4. Leukotriene C4 + H2O <=> Leukotriene D4 + L-Glutamate (R09875, EC 3.4.19.14). Catalysed by gamma-glutamyltranspeptidase / glutathione hydrolase / leukotriene-C4 hydrolase: GGT5 (123795615), GGT1 (123795616).
* 5(S)-HPETE => 5(S)-HETE. 2 Glutathione + 5(S)-HPETE <=> Glutathione disulfide + 5(S)-HETE + H2O (R07034, EC 1.11.1.12). Catalysed by phospholipid-hydroperoxide glutathione peroxidase: GPX4.
* Arachidonate => 12(S)-HPETE. Arachidonate + Oxygen <=> 12(S)-HPETE (R01596, EC 1.13.11.31). Catalysed by arachidonate 12-lipoxygenase: ALOX12 (123792172).
* 12(S)-HPETE <=> Hepoxilin A3 (R07039, EC 5.4.4.7). Catalysed by hydroperoxy icosatetraenoate dehydratase/isomerase: ALOXE3 (123792055).
* 12(S)-HPETE <=> Hepoxilin B3 (R07040, EC 5.4.4.7). Catalysed by hydroperoxy icosatetraenoate dehydratase/isomerase: ALOXE3.
* 12(S)-HPETE => 12(S)-HETE. 2 Glutathione + 12(S)-HPETE <=> Glutathione disulfide + 12(S)-HETE + H2O (R13043, EC 1.11.1.12). Catalysed by phospholipid-hydroperoxide glutathione peroxidase: GPX4.
* 12(S)-HPETE => 12-OxoETE. 12(S)-HPETE <=> 12-OxoETE + H2O (R13045, EC 4.2.1.152). Catalysed by hydroperoxy icosatetraenoate dehydratase/isomerase: ALOXE3.
* Arachidonate => 12(R)-HPETE. Arachidonate + Oxygen <=> 12(R)-HPETE (R07038, EC 1.13.11.-). Catalysed by arachidonate 12-lipoxygenase (R-type): ALOX12B (123792056).
* 12(R)-HPETE => 12-OxoETE. 12(R)-HPETE <=> 12-OxoETE + H2O (R13044, EC 4.2.1.152). Catalysed by hydroperoxy icosatetraenoate dehydratase/isomerase: ALOXE3.
* Arachidonate => 20-HETE. Arachidonate + [Reduced NADPH---hemoprotein reductase] + Oxygen <=> 20-HETE + [Oxidized NADPH---hemoprotein reductase] + H2O (R07041, EC 1.14.14.80). Catalysed by long-chain fatty acid omega-monooxygenase: CYP2U1 (123793377); long-chain fatty acid omega-monooxygenase: 123793725, 123793728; phylloquinone omega-hydroxylase / docosahexaenoic acid omega-hydroxylase / leukotriene-B4 20-monooxygenase: 123779961, 123780007.
* Arachidonate => 19(S)-HETE. Arachidonate + [Reduced NADPH---hemoprotein reductase] + Oxygen <=> 19(S)-HETE + [Oxidized NADPH---hemoprotein reductase] + H2O (R07046, EC 1.14.14.1, 1.14.14.80, 1.14.14.-). Catalysed by cytochrome P450 family 2 subfamily E1: CYP2E1 (123800068); cytochrome P450 family 2 subfamily J: CYP2J2; long-chain fatty acid omega-monooxygenase: CYP2U1; long-chain fatty acid omega-monooxygenase: 123793725, 123793728.
* Arachidonate => 14,15-EET. Arachidonate + Oxygen + NADPH + H+ <=> 14,15-EET + NADP+ + H2O (R07048, EC 1.14.14.1). Catalysed by cytochrome P450 family 2 subfamily B: 123782650, 123782733; cytochrome P450 family 2 subfamily C: 123777781, 123783991, 123783992, 123783994, 123791300, 123800006, 123800347; cytochrome P450 family 2 subfamily J: CYP2J2.
* 14,15-EET => 14,15-DHET. 14,15-EET + H2O <=> 14,15-DHET (R07108, EC 3.3.2.10). Catalysed by soluble epoxide hydrolase / lipid-phosphate phosphatase: EPHX2 (123777357).
* Arachidonate => 11,12-EET. Arachidonate + Oxygen + NADPH + H+ <=> 11,12-EET + NADP+ + H2O (R07050, EC 1.14.14.1). Catalysed by cytochrome P450 family 2 subfamily B: 123782650, 123782733; cytochrome P450 family 2 subfamily C: 123777781, 123783991, 123783992, 123783994, 123791300, 123800006, 123800347; cytochrome P450 family 2 subfamily J: CYP2J2; long-chain fatty acid omega-monooxygenase: 123793725, 123793728.
* 11,12-EET => 11,12-DHET. 11,12-EET + H2O <=> 11,12-DHET (R07109, EC 3.3.2.10). Catalysed by soluble epoxide hydrolase / lipid-phosphate phosphatase: EPHX2.
* Arachidonate => 8,9-EET. Arachidonate + Oxygen + NADPH + H+ <=> 8,9-EET + NADP+ + H2O (R07051, EC 1.14.14.1). Catalysed by cytochrome P450 family 2 subfamily B: 123782650, 123782733; cytochrome P450 family 2 subfamily C: 123777781, 123783991, 123783992, 123783994, 123791300, 123800006, 123800347; cytochrome P450 family 2 subfamily J: CYP2J2.
* 8,9-EET => 8,9-DHET. 8,9-EET + H2O <=> 8,9-DHET (R07110, EC 3.3.2.10). Catalysed by soluble epoxide hydrolase / lipid-phosphate phosphatase: EPHX2.
* Arachidonate => 5,6-EET. Arachidonate + Oxygen + NADPH + H+ <=> 5,6-EET + NADP+ + H2O (R07052, EC 1.14.14.1). Catalysed by cytochrome P450 family 2 subfamily B: 123782650, 123782733; cytochrome P450 family 2 subfamily C: 123777781, 123783991, 123783992, 123783994, 123791300, 123800006, 123800347; cytochrome P450 family 2 subfamily J: CYP2J2.
* 5,6-EET => 5,6-DHET. 5,6-EET + H2O <=> 5,6-DHET (R07111, EC 3.3.2.10). Catalysed by soluble epoxide hydrolase / lipid-phosphate phosphatase: EPHX2.
* Arachidonate => 8(S)-HPETE. Arachidonate + Oxygen <=> 8(S)-HPETE (R07053, EC 1.13.11.-). Catalysed by arachidonate 15-lipoxygenase (second type) / 8-lipoxygenase (S-type): ALOX15B.
* Arachidonate => 16(R)-HETE. Arachidonate + Oxygen + NADPH + H+ <=> 16(R)-HETE + NADP+ + H2O (R07054, EC 1.14.14.1). Catalysed by cytochrome P450 family 2 subfamily C: 123777781, 123783991, 123783992, 123783994, 123791300, 123800006, 123800347.

Name of this pathway: Arachidonic acid metabolism - Ursus americanus (American black bear)
KEGG pathway uar00590
Class: Metabolism > Lipid metabolism
